Organism: Actinobacillus delphinicola. Proteins placed by automatic annotation (unreviewed entries).

Member: tRNA (guanine(46)-N(7))-methyltransferase (EC 2.1.1.33). Genes: trmB (NCTC12871_00432, A0A448TT51)
  guanosine(46) in tRNA + S-adenosyl-L-methionine = N(7)-methylguanosine(46) in tRNA + S-adenosyl-L-homocysteine [RHEA:42708]

Pathway: N(7)-methylguanine-tRNA biosynthesis (trna modification) in Actinobacillus delphinicola.
